A KEGG organism pathway
Organism: Pseudonocardia alni (Prokaryotes > Bacteria > Actinomycetota > Pseudonocardia)
Derived from the reference map by orthology, which does not show that the pathway is active here.
Only part of this genome's gene assignments is listed here.

## Reactions
* Tetrahydrofolate <=> 5,10-Methylenetetrahydrofolate. 5,10-Methylenetetrahydrofolate + Glycine + H2O <=> Tetrahydrofolate + L-Serine (R00945, EC 2.1.2.1). Catalysed by glycine hydroxymethyltransferase: PaSha_05050, PaSha_16535.
* L-Serine + L-Homocysteine => L-Cystathionine. L-Serine + L-Homocysteine <=> L-Cystathionine + H2O (R01290, EC 4.2.1.22). Catalysed by cystathionine beta-synthase: PaSha_06570.
* 5-Methyltetrahydrofolate <=> Tetrahydrofolate. 5-Methyltetrahydrofolate + L-Homocysteine <=> Tetrahydrofolate + L-Methionine (R00946, EC 2.1.1.13). Catalysed by 5-methyltetrahydrofolate--homocysteine methyltransferase: metH (PaSha_23360).
* Tetrahydrofolate <=> 5,10-Methylenetetrahydrofolate. [Protein]-S8-aminomethyldihydrolipoyllysine + Tetrahydrofolate <=> Dihydrolipoylprotein + 5,10-Methylenetetrahydrofolate + Ammonia (R04125, EC 2.1.2.10). Catalysed by glycine cleavage system T protein (aminomethyltransferase): gcvT (PaSha_20820).
* 5,10-Methenyltetrahydrofolate => Folinic acid. Folinic acid <=> 5,10-Methenyltetrahydrofolate + H2O (R02300, EC 2.1.2.10). Catalysed by glycine cleavage system T protein (aminomethyltransferase): gcvT.
* 5,10-Methenyltetrahydrofolate => Tetrahydrofolate. 5'-Phosphoribosylglycinamide + 5,10-Methenyltetrahydrofolate + H2O <=> 5'-Phosphoribosyl-N-formylglycinamide + Tetrahydrofolate (R04326, EC 2.1.2.2). Catalysed by phosphoribosylglycinamide formyltransferase 1: PaSha_15470.
* 10-Formyltetrahydrofolate => Tetrahydrofolate. 10-Formyltetrahydrofolate + H2O <=> Formate + Tetrahydrofolate (R00944, EC 3.5.1.10). Catalysed by formyltetrahydrofolate deformylase: purU (PaSha_05005), purU (PaSha_07905).
* 10-Formyltetrahydrofolate <=> Tetrahydrofolate. 10-Formyltetrahydrofolate + 5'-Phosphoribosylglycinamide <=> Tetrahydrofolate + 5'-Phosphoribosyl-N-formylglycinamide (R04325, EC 2.1.2.2). Catalysed by phosphoribosylglycinamide formyltransferase 1: PaSha_15470.
* 10-Formyltetrahydrofolate <=> Tetrahydrofolate. 10-Formyltetrahydrofolate + 1-(5'-Phosphoribosyl)-5-amino-4-imidazolecarboxamide <=> Tetrahydrofolate + 1-(5'-Phosphoribosyl)-5-formamido-4-imidazolecarboxamide (R04560, EC 2.1.2.3). Catalysed by phosphoribosylaminoimidazolecarboxamide formyltransferase / IMP cyclohydrolase: purH (PaSha_15475).

## Other genes on the map
* gcvP (PaSha_24005): glycine cleavage system P protein (glycine dehydrogenase) [K00281; EC 1.4.4.2]
* lpdA (PaSha_20775): dihydrolipoyl dehydrogenase [K00382; EC 1.8.1.4]
* lpdA (PaSha_23440): dihydrolipoyl dehydrogenase [K00382; EC 1.8.1.4]
* gcvH (PaSha_24030): glycine cleavage system H protein [K02437]

Name of this pathway: One carbon pool by folate - Pseudonocardia alni
KEGG pathway palq00670
Class: Metabolism > Metabolism of cofactors and vitamins

## Modules complete in this genome
* Glycine cleavage system (M00621)
